MapMan bin: RNA biosynthesis > RNA polymerase II-dependent transcription > transcription elongation > PAF1C transcription initiation and elongation complex > component VIP6/CTR9
Species: Beta vulgaris
Database: MapMan bin assignment (PLAZA 5.0)
Identifier: 15.3.5.1.4
Parent bin: RNA biosynthesis > RNA polymerase II-dependent transcription > transcription elongation > PAF1C transcription initiation and elongation complex

Genes assigned to this bin (1):
- EL10Ac8g19107
